Vesicle trafficking > target membrane tethering > GARP/EARP (Golgi-/Endosome-Associated-Retrograde-Protein) complexes
Chondrus crispus, MapMan bin assignment (Mercator4 X4, Ensembl Plants 39)

Identifier: 22.7.1
Parent bin: Vesicle trafficking > target membrane tethering
Child terms with annotated genes: Vesicle trafficking > target membrane tethering > GARP/EARP (Golgi-/Endosome-Associated-Retrograde-Protein) complexes > VPS52/POK component (1); Vesicle trafficking > target membrane tethering > GARP/EARP (Golgi-/Endosome-Associated-Retrograde-Protein) complexes > VPS54 GARP-specific component (1)

Vesicle trafficking > target membrane tethering > GARP/EARP (Golgi-/Endosome-Associated-Retrograde-Protein) complexes > VPS52/POK component (1):
CHC_T00003511001

Vesicle trafficking > target membrane tethering > GARP/EARP (Golgi-/Endosome-Associated-Retrograde-Protein) complexes > VPS54 GARP-specific component (1):
CHC_T00002619001
